Organism: Aurantimonas manganoxydans SI85-9A1. Proteins placed by automatic annotation (unreviewed entries).

Other members. Genes: SI859A1_03225 (Q1YFF6)

Pathway: S-adenosyl-L-methionine biosynthesis (amino-acid biosynthesis) in Aurantimonas manganoxydans SI85-9A1.
